Organism: Bos taurus

Receptors in cell-cell communication lists:
- IL12RB1: listed by ConnectomeDB2025; inferred from the human pair; PMID 29287995, 7843232
- IL12RB2 (Interleukin-12 receptor subunit beta-2): listed by ConnectomeDB2025; inferred from the human pair; PMID 11086056, 9498755

Ligand: IL12B
Protein name: Interleukin-12 subunit beta